Organism: Spirodela intermedia. Proteins placed by automatic annotation (unreviewed entries).

Sub-pathway: 4-methyl-5-(2-phosphoethyl)-thiazole from 5-(2-hydroxyethyl)-4-methylthiazole
Step 1 of 1: hydroxyethylthiazole kinase (EC 2.7.1.50). Genes: SI8410_07009638 (A0A7I8KPE6)
  5-(2-hydroxyethyl)-4-methylthiazole + ATP = 4-methyl-5-(2-phosphooxyethyl)-thiazole + ADP + H(+) [RHEA:24212]

Sub-pathway: thiamine diphosphate from thiamine
Step 1 of 1: thiamine diphosphokinase (EC 2.7.6.2). Genes: SI8410_01000973 (A0A7I8K060)
  thiamine + ATP = thiamine diphosphate + AMP + H(+) [RHEA:11576]

Sub-pathway: thiamine phosphate from 4-amino-2-methyl-5-diphosphomethylpyrimidine and 4-methyl-5-(2-phosphoethyl)-thiazole
Step 1 of 1: thiamine phosphate synthase (EC 2.5.1.3); hydroxymethylpyrimidine kinase (EC 2.7.1.49). Genes: SI7747_11014193 (A0A7I8L5T0)
  2-(2-carboxy-4-methylthiazol-5-yl)ethyl phosphate + 4-amino-2-methyl-5-(diphosphooxymethyl)pyrimidine + 2 H(+) = thiamine phosphate + CO2 + diphosphate [RHEA:47848]
  2-[(2R,5Z)-2-carboxy-4-methylthiazol-5(2H)-ylidene]ethyl phosphate + 4-amino-2-methyl-5-(diphosphooxymethyl)pyrimidine + 2 H(+) = thiamine phosphate + CO2 + diphosphate [RHEA:47844]
  4-methyl-5-(2-phosphooxyethyl)-thiazole + 4-amino-2-methyl-5-(diphosphooxymethyl)pyrimidine + H(+) = thiamine phosphate + diphosphate [RHEA:22328]
  4-amino-5-hydroxymethyl-2-methylpyrimidine + ATP = 4-amino-2-methyl-5-(phosphooxymethyl)pyrimidine + ADP + H(+) [RHEA:23096]

Pathway: thiamine diphosphate biosynthesis (cofactor biosynthesis) in Spirodela intermedia.
